tRNA modification in Nisaea acidiphila MEBiC11861

Genome GCF_024662015.1 (Alphaproteobacteria); 37 of 67 orthologous groups present.

- DusA, tRNA-dihydrouridine synthase (COG0042; EC 1.3.1.91): NUH88_RS00505 (WP_257769271.1, 329 aa), NUH88_RS05250 (WP_257770386.1, 328 aa)
- MiaA, tRNA A37 N6-isopentenylltransferase MiaA (COG0324; EC 2.5.1.75): NUH88_RS19040 (WP_257768170.1, 321 aa)
- MiaB, tRNA A37 methylthiotransferase MiaB (COG0621; EC 2.8.4.3): NUH88_RS10580 (WP_257772018.1, 478 aa), NUH88_RS11390 (WP_257766530.1, 429 aa)
- TsaB, tRNA A37 threonylcarbamoyladenosine modification protein TsaB (COG1214): NUH88_RS10600 (WP_257772026.1, 229 aa)
- TsaC, tRNA A37 threonylcarbamoyladenosine synthetase subunit TsaC/SUA5/YrdC (COG0009; EC 2.7.7.87): NUH88_RS19540 (WP_257768336.1, 317 aa)
- TsaD, tRNA A37 threonylcarbamoyltransferase TsaD (COG0533; EC 2.3.1.234): NUH88_RS13980 (WP_257767024.1, 362 aa)
- TsaE, tRNA A37 threonylcarbamoyladenosine biosynthesis protein TsaE (COG0802): NUH88_RS06730 (WP_257770829.1, 177 aa)
- TrmB, tRNA G46 N7-methylase TrmB (COG0220; EC 2.1.1.33): NUH88_RS10545 (WP_257772008.1, 243 aa)
- TrmD, tRNA G37 N-methylase TrmD (COG0336; EC 2.1.1.228): NUH88_RS11435 (WP_257766539.1, 236 aa)
- MnmA, tRNA U34 2-thiouridine synthase MnmA/TrmU, contains the PP-loop ATPase domain (COG0482; EC 2.8.1.13): NUH88_RS03840 (WP_257772132.1, 386 aa)
- MnmC, tRNA U34 5-methylaminomethyl-2-thiouridine-forming methyltransferase MnmC (COG4121; EC 2.1.1.61): NUH88_RS20620 (WP_257772280.1, 648 aa)
- MnmE, tRNA U34 5-carboxymethylaminomethyl modifying GTPase MnmE/TrmE (COG0486): NUH88_RS10970 (WP_257766451.1, 445 aa)
- MnmG, tRNA U34 5-carboxymethylaminomethyl modifying enzyme MnmG/GidA (COG0445): NUH88_RS10975 (WP_257766452.1, 619 aa)
- PcnB, tRNA nucleotidyltransferase/poly(A) polymerase (COG0617; EC 2.7.7.72): NUH88_RS14025 (WP_257767033.1, 404 aa)
- QueA, S-adenosylmethionine:tRNA-ribosyltransferase-isomerase (queuine synthetase) (COG0809; EC 2.4.99.17): NUH88_RS06765 (WP_257770842.1, 347 aa)
- QueD, 6-pyruvoyl-tetrahydropterin synthase (COG0720; EC 4.1.2.50): NUH88_RS17565 (WP_257767733.1, 132 aa)
- QueFC, NADPH-dependent 7-cyano-7-deazaguanine reductase QueF, C-terminal domain (COG0780; EC 1.7.1.13): NUH88_RS03920 (WP_257770094.1, 157 aa)
- QueG, Epoxyqueuosine reductase QueG (queuosine biosynthesis) (COG1600; EC 1.17.99.6): NUH88_RS06755 (WP_257770839.1, 380 aa), NUH88_RS15235 (WP_257767257.1, 194 aa)
- SpoU, tRNA G18 (ribose-2'-O)-methylase SpoU (COG0566; EC 2.1.1.34): NUH88_RS12950 (WP_308220060.1, 185 aa), NUH88_RS14635 (WP_257767149.1, 270 aa)
- TadA, tRNA(Arg) A34 adenosine deaminase TadA (COG0590; EC 3.5.4.33): NUH88_RS04995 (WP_257770322.1, 540 aa), NUH88_RS12440 (WP_257772201.1, 147 aa)
- RluF, tRNA(Tyr)-35 pseudouridylate synthase RluF (COG1187): NUH88_RS12435 (WP_257766731.1, 327 aa)
- Tgt, Queuine/archaeosine tRNA-ribosyltransferase (COG0343; EC 2.4.2.29): NUH88_RS06760 (WP_257770841.1, 374 aa)
- TilS, tRNA(Ile)-lysidine synthase TilS/MesJ or tRNA-C32 2-thiocytidine synthase TtcA (COG0037; EC 6.3.4.19;EC 2.8.1.-): NUH88_RS15355 (WP_257767281.1, 473 aa)
- Trm4, tRNA-C34 or C48 C5-methylase Trm4/Trm9 (COG0144; EC:2.1.1.229;EC 2.1.1.-): NUH88_RS03655 (WP_257770032.1, 432 aa), NUH88_RS18240 (WP_257767902.1, 445 aa)
- Trm7, tRNA-C32/G34 (ribose-2'-O)-methylase Trm7 (COG0293; EC 2.1.1.205): NUH88_RS18220 (WP_257767898.1, 255 aa)
- TrmA, tRNA/tmRNA/rRNA uracil-C5-methylase, TrmA/RlmC/RlmD family (COG2265; EC 2.1.1.35;EC 2.1.1.189;EC 2.1.1.190): NUH88_RS08815 (WP_257771478.1, 456 aa)
- TrmFO, Folate-dependent tRNA-U54 methylase TrmFO/GidA (COG1206; EC 2.1.1.74): NUH88_RS00090 (WP_257769143.1, 460 aa)
- TrmJ, tRNA-C32,U32 (ribose-2'-O)-methylase TrmJ or a related methyltransferase (COG0565; EC 2.1.1.200): NUH88_RS19860 (WP_257768425.1, 258 aa)
- Dcm, tRNA-C38 C5-methylase DNMT2/TRDMT1 (COG0270; EC 2.1.1.204): NUH88_RS09090 (WP_257771565.1, 357 aa), NUH88_RS11200 (WP_257766495.1, 501 aa)
- CmoB, tRNA-U34 carboxymethyltransferase CmoB (COG0500; EC 2.5.1.-): NUH88_RS05470 (WP_257770441.1, 248 aa)
- CmoM, tRNA-U34 5-carboxymethoxyuridine methylase CmoM (COG2227; EC:2.1.1.-): NUH88_RS06660 (WP_257770809.1, 602 aa), NUH88_RS06895 (WP_257770886.1, 186 aa), NUH88_RS06910 (WP_257770892.1, 254 aa), NUH88_RS20920 (WP_257768716.1, 414 aa), NUH88_RS21685 (WP_257768932.1, 208 aa)
- TapT, tRNA-U47 aminocarboxypropyltransferase TapT (COG1187; EC:2.5.1.25): NUH88_RS12435 (WP_257766731.1, 327 aa)
- TrmL, tRNA(Leu) C34 or U34 (ribose-2'-O)-methylase TrmL, contains SPOUT domain (COG0219; EC 2.1.1.207): NUH88_RS07135 (WP_257770970.1, 154 aa)
- TrmN6, tRNA1(Val) A37 N6-methylase TrmN6 (COG4123; EC 2.1.1.223): NUH88_RS05425 (WP_257770433.1, 262 aa)
- TrmR, tRNA 5-hydroxyU34 O-methylase TrmR/YrrM (COG4122; EC 2.1.1.-): NUH88_RS01525 (WP_257769542.1, 223 aa), NUH88_RS05105 (WP_257770352.1, 267 aa), NUH88_RS11075 (WP_257766471.1, 259 aa), NUH88_RS17965 (WP_257767825.1, 236 aa), NUH88_RS20700 (WP_257768662.1, 237 aa)
- TruA, tRNA-U38,U39,U40 pseudouridine synthase TruA (COG0101; EC 5.4.99.12): NUH88_RS09800 (WP_257771777.1, 246 aa)
- TruB, tRNA-U55 pseudouridine synthase TruB (COG0130; EC 5.4.99.25): NUH88_RS10510 (WP_257771995.1, 308 aa)
Not found in this genome: MiaE (COG4445), TcdA (COG1179), Bud32 (COG3642), Pcc1 (COG2892), Trm11 (COG1041), QueC (COG0603), QueE (COG0602), CCA1 (COG1746), Cgi121 (COG1617), Gcd14 (COG2519), Pus10 (COG1258), SEN2 (COG1676), SelU (COG2603), Tan1 (COG1818), Thg1 (COG4021), TiaS (COG1571), TmcA (COG1444), TmcAL (COG1323), Trl1 (COG5324), Trm5 (COG2520), TrmK (COG2384), TrmO (COG1720), TrmY (COG1901), Trm1 (COG1867), Trm10 (COG2419), Trm14 (COG0116), TruD (COG0585), Tyw1 (COG0731), Tyw3 (COG1590),  (COG2117)
